Phospholipid metabolism in Anabas testudineus

Class: Lipid metabolism. Proteins placed by automatic annotation (unreviewed entries).

Member: phosphatidate phosphatase (EC 3.1.3.4); diacylglycerol diphosphate phosphatase (EC 3.6.1.75); 2-lysophosphatidate phosphatase (EC 3.1.3.106). Genes: ENSATEG00000025899.2 (A0A7N6AJ40)
  a 1,2-diacyl-sn-glycero-3-phosphate + H2O = a 1,2-diacyl-sn-glycerol + phosphate [RHEA:27429]
  an N-acylsphing-4-enine 1-phosphate + H2O = an N-acylsphing-4-enine + phosphate [RHEA:33743]
  a monoacyl-sn-glycero-3-phosphate + H2O = a monoacylglycerol + phosphate [RHEA:46736]
  1,2-dihexadecanoyl-sn-glycero-3-phosphate + H2O = 1,2-dihexadecanoyl-sn-glycerol + phosphate [RHEA:43236]
  sphing-4-enine 1-phosphate + H2O = sphing-4-enine + phosphate [RHEA:27518]
  1,2-di-(9Z-octadecenoyl)-sn-glycero-3-phosphate + H2O = 1,2-di-(9Z-octadecenoyl)-sn-glycerol + phosphate [RHEA:43244]
  N-(9Z-octadecenoyl)-ethanolamine phosphate + H2O = N-(9Z-octadecenoyl) ethanolamine + phosphate [RHEA:62160]
  (9Z)-octadecenoyl-sn-glycero-3-phosphate + H2O = (9Z-octadecenoyl)-glycerol + phosphate [RHEA:50884]
  N-(octanoyl)-sphing-4-enine-1-phosphate + H2O = N-octanoylsphing-4-enine + phosphate [RHEA:62040]
  a 1,2-diacyl-sn-glycerol 3-diphosphate + H2O = a 1,2-diacyl-sn-glycero-3-phosphate + phosphate + H(+) [RHEA:27449]
  1-(9Z-octadecenoyl)-sn-glycero-3-phosphate + H2O = 1-(9Z-octadecenoyl)-sn-glycerol + phosphate [RHEA:39835]
  a 1-acyl-sn-glycero-3-phosphate + H2O = a 1-acyl-sn-glycerol + phosphate [RHEA:33155]
  1-hexadecanoyl-2-(9Z-octadecenoyl)-sn-glycero-3-phosphate + H2O = 1-hexadecanoyl-2-(9Z-octadecenoyl)-sn-glycerol + phosphate [RHEA:41255]
Member: phosphatidate phosphatase (EC 3.1.3.4); diacylglycerol diphosphate phosphatase (EC 3.6.1.75); 2-lysophosphatidate phosphatase (EC 3.1.3.106). Genes: PLPP1 (A0A3Q1J7T9)
  a 1,2-diacyl-sn-glycero-3-phosphate + H2O = a 1,2-diacyl-sn-glycerol + phosphate [RHEA:27429]
  an N-acylsphing-4-enine 1-phosphate + H2O = an N-acylsphing-4-enine + phosphate [RHEA:33743]
  N-(9Z-octadecenoyl)-ethanolamine phosphate + H2O = N-(9Z-octadecenoyl) ethanolamine + phosphate [RHEA:62160]
  a monoacyl-sn-glycero-3-phosphate + H2O = a monoacylglycerol + phosphate [RHEA:46736]
  sphing-4-enine 1-phosphate + H2O = sphing-4-enine + phosphate [RHEA:27518]
  1,2-dihexadecanoyl-sn-glycero-3-phosphate + H2O = 1,2-dihexadecanoyl-sn-glycerol + phosphate [RHEA:43236]
  N-(octanoyl)-sphing-4-enine-1-phosphate + H2O = N-octanoylsphing-4-enine + phosphate [RHEA:62040]
  1,2-di-(9Z-octadecenoyl)-sn-glycero-3-phosphate + H2O = 1,2-di-(9Z-octadecenoyl)-sn-glycerol + phosphate [RHEA:43244]
  (9Z)-octadecenoyl-sn-glycero-3-phosphate + H2O = (9Z-octadecenoyl)-glycerol + phosphate [RHEA:50884]
  1-(9Z-octadecenoyl)-sn-glycero-3-phosphate + H2O = 1-(9Z-octadecenoyl)-sn-glycerol + phosphate [RHEA:39835]
  a 1,2-diacyl-sn-glycerol 3-diphosphate + H2O = a 1,2-diacyl-sn-glycero-3-phosphate + phosphate + H(+) [RHEA:27449]
  1-hexadecanoyl-2-(9Z-octadecenoyl)-sn-glycero-3-phosphate + H2O = 1-hexadecanoyl-2-(9Z-octadecenoyl)-sn-glycerol + phosphate [RHEA:41255]
  a 1-acyl-sn-glycero-3-phosphate + H2O = a 1-acyl-sn-glycerol + phosphate [RHEA:33155]
Member: phosphatidate phosphatase (EC 3.1.3.4); diacylglycerol diphosphate phosphatase (EC 3.6.1.75); 2-lysophosphatidate phosphatase (EC 3.1.3.106). Genes: ENSATEG00000025899.2 (A0A7N6FHD5)
  a 1,2-diacyl-sn-glycero-3-phosphate + H2O = a 1,2-diacyl-sn-glycerol + phosphate [RHEA:27429]
  N-(octanoyl)-sphing-4-enine-1-phosphate + H2O = N-octanoylsphing-4-enine + phosphate [RHEA:62040]
  sphing-4-enine 1-phosphate + H2O = sphing-4-enine + phosphate [RHEA:27518]
  an N-acylsphing-4-enine 1-phosphate + H2O = an N-acylsphing-4-enine + phosphate [RHEA:33743]
  N-(9Z-octadecenoyl)-ethanolamine phosphate + H2O = N-(9Z-octadecenoyl) ethanolamine + phosphate [RHEA:62160]
  1,2-di-(9Z-octadecenoyl)-sn-glycero-3-phosphate + H2O = 1,2-di-(9Z-octadecenoyl)-sn-glycerol + phosphate [RHEA:43244]
  a monoacyl-sn-glycero-3-phosphate + H2O = a monoacylglycerol + phosphate [RHEA:46736]
  1,2-dihexadecanoyl-sn-glycero-3-phosphate + H2O = 1,2-dihexadecanoyl-sn-glycerol + phosphate [RHEA:43236]
  (9Z)-octadecenoyl-sn-glycero-3-phosphate + H2O = (9Z-octadecenoyl)-glycerol + phosphate [RHEA:50884]
  1-(9Z-octadecenoyl)-sn-glycero-3-phosphate + H2O = 1-(9Z-octadecenoyl)-sn-glycerol + phosphate [RHEA:39835]
  a 1,2-diacyl-sn-glycerol 3-diphosphate + H2O = a 1,2-diacyl-sn-glycero-3-phosphate + phosphate + H(+) [RHEA:27449]
  1-hexadecanoyl-2-(9Z-octadecenoyl)-sn-glycero-3-phosphate + H2O = 1-hexadecanoyl-2-(9Z-octadecenoyl)-sn-glycerol + phosphate [RHEA:41255]
  a 1-acyl-sn-glycero-3-phosphate + H2O = a 1-acyl-sn-glycerol + phosphate [RHEA:33155]
Other members. Genes: LPCAT2 (A0A3Q1H8B3), LPCAT1 (A0A3Q1HYV7), PLPP4 (A0A3Q1IIZ2), PLPP5 (A0A3Q1JFL0), LPCAT4 (A0A3Q1JT88)
